Menaquinone biosynthesis in Rhodovulum bhavnagarense

Class: Quinol/quinone metabolism. Proteins placed by automatic annotation (unreviewed entries).

Sub-pathway: menaquinol from 1,4-dihydroxy-2-naphthoate
Step 2 of 2: demethylmenaquinone methyltransferase (EC 2.1.1.163); 2-methoxy-6-polyprenyl-1,4-benzoquinol methylase (EC 2.1.1.201). Genes: ubiE (EV663_106153, A0A4R2RPT6)
  a 2-demethylmenaquinol + S-adenosyl-L-methionine = a menaquinol + S-adenosyl-L-homocysteine + H(+) [RHEA:42640]
  a 2-methoxy-6-(all-trans-polyprenyl)benzene-1,4-diol + S-adenosyl-L-methionine = a 5-methoxy-2-methyl-3-(all-trans-polyprenyl)benzene-1,4-diol + S-adenosyl-L-homocysteine + H(+) [RHEA:28286]
